Pathway: Carbon fixation pathways in prokaryotes - Variibacter gotjawalensis
KEGG pathway vgo00720
Organism: Variibacter gotjawalensis (Prokaryotes > Bacteria > Alphaproteobacteria > Variibacter)
Derived from the reference map by orthology, which does not show that the pathway is active here.
Class: Metabolism > Energy metabolism

Reductive citrate cycle (Arnon-Buchanan cycle) (module M00173, partly present)
(1) Acetyl-CoA => Pyruvate. 2 Reduced ferredoxin + Acetyl-CoA + CO2 + 2 H+ <=> 2 Oxidized ferredoxin + Pyruvate + CoA (R01196, EC 1.2.7.11). Catalysed by 2-oxoglutarate/2-oxoacid ferredoxin oxidoreductase subunit alpha: korA (GJW-30_1_03564); 2-oxoglutarate/2-oxoacid ferredoxin oxidoreductase subunit beta: korB (GJW-30_1_03566).
(2) Pyruvate => Phosphoenolpyruvate. ATP + Pyruvate + Orthophosphate <=> AMP + Phosphoenolpyruvate + Diphosphate (R00206, EC 2.7.9.1). Catalysed by pyruvate, orthophosphate dikinase: ppdK (GJW-30_1_00353).
(3) Phosphoenolpyruvate => Oxaloacetate. Orthophosphate + Oxaloacetate <=> H2O + Phosphoenolpyruvate + CO2 (R00345, EC 4.1.1.31). Catalysed by phosphoenolpyruvate carboxylase: ppc (GJW-30_1_02606).
(4) Oxaloacetate => (S)-Malate. (S)-Malate + NAD+ <=> Oxaloacetate + NADH + H+ (R00342, EC 1.1.1.37). Catalysed by malate dehydrogenase: mdh (GJW-30_1_01225).
(5) (S)-Malate <=> Fumarate. (S)-Malate <=> Fumarate + H2O (R01082, EC 4.2.1.2). Catalysed by fumarate hydratase, class I: fumA (GJW-30_1_02277); fumarate hydratase subunit alpha: ttdA (GJW-30_1_00140); fumarate hydratase, class II: fumC (GJW-30_1_01871).
(6) Fumarate <=> Succinate. Quinone + Succinate <=> Hydroquinone + Fumarate (R02164, EC 1.3.5.1). Catalysed by succinate dehydrogenase flavoprotein subunit: sdhA (GJW-30_1_01253); succinate dehydrogenase iron-sulfur subunit: sdhB_2 (GJW-30_1_01254); succinate dehydrogenase cytochrome b subunit: sdhC (GJW-30_1_01251); succinate dehydrogenase membrane anchor subunit: GJW-30_1_01252; succinate dehydrogenase flavoprotein subunit: frdA (GJW-30_1_00143); succinate dehydrogenase iron-sulfur subunit: sdhB_1 (GJW-30_1_00136); succinate dehydrogenase subunit C: GJW-30_1_00137; succinate dehydrogenase subunit D: GJW-30_1_00138.
(7) Succinate => Succinyl-CoA. ATP + Succinate + CoA <=> ADP + Orthophosphate + Succinyl-CoA (R00405, EC 6.2.1.5). Catalysed by succinyl-CoA synthetase alpha subunit: sucD_1 (GJW-30_1_01221); succinyl-CoA synthetase beta subunit: sucC (GJW-30_1_01224).
(8) Succinyl-CoA => 2-Oxoglutarate. 2 Reduced ferredoxin + Succinyl-CoA + CO2 + 2 H+ <=> 2 Oxidized ferredoxin + 2-Oxoglutarate + CoA (R01197, EC 1.2.7.11, 1.2.7.3). Catalysed by 2-oxoglutarate/2-oxoacid ferredoxin oxidoreductase subunit alpha: korA; 2-oxoglutarate/2-oxoacid ferredoxin oxidoreductase subunit beta: korB.
(9) 2-Oxoglutarate => Isocitrate. Isocitrate + NADP+ <=> 2-Oxoglutarate + CO2 + NADPH + H+ (R00267, EC 1.1.1.42). Catalysed by isocitrate dehydrogenase: icd_2 (GJW-30_1_02287).
(10) Isocitrate => cis-Aconitate. Isocitrate <=> cis-Aconitate + H2O (R01900, EC 4.2.1.3). Catalysed by aconitate hydratase: acnA (GJW-30_1_01195).
(11) cis-Aconitate => Citrate. Citrate <=> cis-Aconitate + H2O (R01325, EC 4.2.1.3). Catalysed by aconitate hydratase: acnA.
(12) Citrate => (3S)-Citryl-CoA. Reaction R01322. No gene is listed for this step.
(13) (3S)-Citryl-CoA => Oxaloacetate + Acetyl-CoA. Reaction R00354. No gene is listed for this step.

Further reactions
- Acetyl-CoA => Malonyl-CoA. ATP + Acetyl-CoA + HCO3- <=> ADP + Orthophosphate + Malonyl-CoA (R00742, EC 6.4.1.2). Catalysed by acetyl-CoA carboxylase, biotin carboxylase subunit: accC (GJW-30_1_03432); acetyl-CoA carboxylase carboxyl transferase subunit alpha: accA (GJW-30_1_01485); acetyl-CoA carboxylase carboxyl transferase subunit beta: accD (GJW-30_1_04283); acetyl-CoA carboxylase biotin carboxyl carrier protein: accB (GJW-30_1_03431).
- (S)-Methylmalonyl-CoA => (R)-Methylmalonyl-CoA. (R)-Methylmalonyl-CoA <=> (S)-Methylmalonyl-CoA (R02765, EC 5.1.99.1). Catalysed by methylmalonyl-CoA/ethylmalonyl-CoA epimerase: GJW-30_1_02778.
- (R)-Methylmalonyl-CoA <=> Succinyl-CoA (R00833, EC 5.4.99.2). Catalysed by methylmalonyl-CoA mutase: mutA (GJW-30_1_03838), mutB (GJW-30_1_03839).
- 2-Methylfumaryl-CoA <=> 3-Methylfumaryl-CoA (R09283, EC 5.4.1.3). Catalysed by 2-methylfumaryl-CoA isomerase: fldA_2 (GJW-30_1_01671).
- 4-Hydroxybutyryl-CoA => Crotonoyl-CoA. 4-Hydroxybutyryl-CoA <=> Crotonoyl-CoA + H2O (R10782, EC 4.2.1.120). Catalysed by 4-hydroxybutyryl-CoA dehydratase / vinylacetyl-CoA-Delta-isomerase: abfD (GJW-30_1_00655).
- Acetoacetyl-CoA => Acetyl-CoA. 2 Acetyl-CoA <=> CoA + Acetoacetyl-CoA (R00238, EC 2.3.1.9). Catalysed by acetyl-CoA C-acetyltransferase: GJW-30_1_00150, GJW-30_1_00613, phbA (GJW-30_1_00836), fadA_1 (GJW-30_1_02463), pcaF_2 (GJW-30_1_03244), GJW-30_1_03945.
- Formate + Tetrahydrofolate => 10-Formyltetrahydrofolate. Tetrahydrofolate + Formate + ATP <=> ADP + Orthophosphate + 10-Formyltetrahydrofolate (R00943, EC 6.3.4.3). Catalysed by formate--tetrahydrofolate ligase: fhs (GJW-30_1_00301).
- 10-Formyltetrahydrofolate => 5,10-Methenyltetrahydrofolate. 5,10-Methenyltetrahydrofolate + H2O <=> 10-Formyltetrahydrofolate + H+ (R01655, EC 3.5.4.9). Catalysed by methylenetetrahydrofolate dehydrogenase (NADP+) / methenyltetrahydrofolate cyclohydrolase: folD (GJW-30_1_04384).
- 5,10-Methenyltetrahydrofolate => 5,10-Methylenetetrahydrofolate. 5,10-Methylenetetrahydrofolate + NADP+ <=> 5,10-Methenyltetrahydrofolate + NADPH (R01220, EC 1.5.1.5). Catalysed by methylenetetrahydrofolate dehydrogenase (NADP+) / methenyltetrahydrofolate cyclohydrolase: folD.
- 5,10-Methylenetetrahydrofolate => 5-Methyltetrahydrofolate. 5-Methyltetrahydrofolate + NAD+ <=> 5,10-Methylenetetrahydrofolate + NADH + H+ (R07168, EC 1.5.1.54). Catalysed by methylenetetrahydrofolate reductase (NADH): metF (GJW-30_1_02439).
- Acetate => Acetyl-CoA. ATP + Acetate + CoA <=> AMP + Diphosphate + Acetyl-CoA (R00235, EC 6.2.1.1). Catalysed by acetyl-CoA synthetase: acsA_1 (GJW-30_1_00158), acsA_2 (GJW-30_1_00492), acs (GJW-30_1_01057), acsA_3 (GJW-30_1_01982).
